Organism: Lolium perenne
Source: MapMan bin assignment (PLAZA 5.0)

Genes assigned to this bin (1):
- V3.Lp_chr7_0.1G8868

MapMan bin: RNA biosynthesis > transcriptional regulation > Homeobox  transcription factor superfamily > transcription factor (PINTOX)
Identifier: 15.5.3.10
Parent bin: RNA biosynthesis > transcriptional regulation > Homeobox  transcription factor superfamily
